Organism: Rhodococcus koreensis. Proteins placed by automatic annotation (unreviewed entries).

Sub-pathway: (R)-pantoate from 3-methyl-2-oxobutanoate
Step 1 of 2: 3-methyl-2-oxobutanoate hydroxymethyltransferase (EC 2.1.2.11). Genes: panB (SAMN04490239_8312, A0A1H5AR21)
  (6R)-5,10-methylene-5,6,7,8-tetrahydrofolate + 3-methyl-2-oxobutanoate + H2O = 2-dehydropantoate + (6S)-5,6,7,8-tetrahydrofolate [RHEA:11824]

Sub-pathway: beta-alanine from L-aspartate
Step 1 of 1: aspartate 1-decarboxylase (EC 4.1.1.11). Genes: panD (SAMN04490239_4712, A0A1H4TWK6)
  L-aspartate + H(+) = beta-alanine + CO2 [RHEA:19497]

Sub-pathway: (R)-pantothenate from (R)-pantoate and beta-alanine
Step 1 of 1: pantoate--beta-alanine ligase (AMP-forming) (EC 6.3.2.1). Genes: panC (SAMN04490239_4713, A0A1H4TVN2)
  (R)-pantoate + beta-alanine + ATP = (R)-pantothenate + AMP + diphosphate + H(+) [RHEA:10912]

Pathway: (R)-pantothenate biosynthesis (cofactor biosynthesis) in Rhodococcus koreensis.
